# Lipid metabolism > lipid degradation > sphingolipid degradation > ceramidase activities > alkaline ceramidase (ACER)

Organism: Cenchrus purpureus
Source: MapMan bin assignment (PLAZA 5.0)

Genes assigned to this bin (2):
- GWHGAORA019299
- GWHGAORA051344

Identifier: 5.7.5.2.2
Parent bin: Lipid metabolism > lipid degradation > sphingolipid degradation > ceramidase activities
